RNA processing > RNA modification > mRNA polyadenylation > Cleavage Factor I (CF-Im) complex > component CPFS5/CFIm25
Spirodela polyrhiza, MapMan bin assignment (MapMan store resource 545)

Identifier: 16.2.2.4.1
Parent bin: RNA processing > RNA modification > mRNA polyadenylation > Cleavage Factor I (CF-Im) complex

Genes assigned to this bin (3):
- spipo11g0052900
- spipo14g0009400
- spipo17g0042700
